MapMan bin: Multi-process regulation > circadian clock system > evening element regulation > Evening Complex (EC) > component ELF3
Species: Helianthus annuus
Database: MapMan bin assignment (PLAZA 5.0)
Identifier: 27.1.6.3.2
Parent bin: Multi-process regulation > circadian clock system > evening element regulation > Evening Complex (EC)

Genes assigned to this bin (5):
- HanXRQChr02g0047961
- HanXRQChr04g0118841
- HanXRQChr05g0139911
- HanXRQChr08g0236141
- HanXRQChr17g0539091
